# Vesicle trafficking > post-Golgi trafficking > clathrin coated vesicle (CCV) machinery > TPLATE cargo co-adaptor complex > component TPLATE

Organism: Chenopodium quinoa
Source: MapMan bin assignment (PLAZA 5.0)

Genes assigned to this bin (4):
AUR62038505, AUR62038506, LOC110694384, LOC110694477

Identifier: 22.3.1.7.1
Parent bin: Vesicle trafficking > post-Golgi trafficking > clathrin coated vesicle (CCV) machinery > TPLATE cargo co-adaptor complex
